Pathway: Pantothenate and CoA biosynthesis - Methanocella conradii
KEGG pathway mez00770
Organism: Methanocella conradii (Prokaryotes > Archaea > Methanobacteriota > Methanocella)
The steps and any description are KEGG's general ones. This genome's genes are matched to them by orthology.
Class: Metabolism > Metabolism of cofactors and vitamins

Coenzyme A biosynthesis, archaea, 2-oxoisovalerate => 4-phosphopantoate => CoA (module M00914, partly present):
Step 1: 3-Methyl-2-oxobutanoic acid => 2-Dehydropantoate. Reaction R01226. No gene is listed for this step.
Step 2: 2-Dehydropantoate <=> (R)-Pantoate. (R)-Pantoate + NADP+ <=> 2-Dehydropantoate + NADPH + H+ (R02472, EC 1.1.1.169). Catalysed by 2-dehydropantoate 2-reductase: apbA (Mtc_0090).
Step 3: (R)-Pantoate => (R)-4-Phosphopantoate. ATP + (R)-Pantoate <=> ADP + (R)-4-Phosphopantoate (R09378, EC 2.7.1.169). Catalysed by pantoate kinase: Mtc_0041.
Step 4: (R)-4-Phosphopantoate => D-4'-Phosphopantothenate. ATP + (R)-4-Phosphopantoate + beta-Alanine <=> AMP + Diphosphate + D-4'-Phosphopantothenate (R09379, EC 6.3.2.36). Catalysed by 4-phosphopantoate---beta-alanine ligase: Mtc_0974.
Step 5: D-4'-Phosphopantothenate => (R)-4'-Phosphopantothenoyl-L-cysteine. CTP + D-4'-Phosphopantothenate + L-Cysteine <=> CMP + Diphosphate + (R)-4'-Phosphopantothenoyl-L-cysteine (R04231, EC 6.3.2.5). Catalysed by phosphopantothenoylcysteine decarboxylase / phosphopantothenate---cysteine ligase: dfp (Mtc_0040).
Step 6: (R)-4'-Phosphopantothenoyl-L-cysteine => Pantetheine 4'-phosphate. (R)-4'-Phosphopantothenoyl-L-cysteine <=> Pantetheine 4'-phosphate + CO2 (R03269, EC 4.1.1.36). Catalysed by phosphopantothenoylcysteine decarboxylase / phosphopantothenate---cysteine ligase: dfp.
Step 7: Pantetheine 4'-phosphate <=> Dephospho-CoA. ATP + Pantetheine 4'-phosphate <=> Diphosphate + Dephospho-CoA (R03035, EC 2.7.7.3). Catalysed by pantetheine-phosphate adenylyltransferase: Mtc_0652.
Step 8: Dephospho-CoA => CoA. GTP + Dephospho-CoA <=> GDP + CoA (R12608, EC 2.7.1.237). Catalysed by GTP-dependent dephospho-CoA kinase: Mtc_0179.

Further reactions:
  L-Valine <=> 3-Methyl-2-oxobutanoic acid. L-Valine + 2-Oxoglutarate <=> 3-Methyl-2-oxobutanoic acid + L-Glutamate (R01214, EC 2.6.1.42). Catalysed by branched-chain amino acid aminotransferase: ilvE (Mtc_0132).
  L-Aspartate => beta-Alanine. L-Aspartate <=> beta-Alanine + CO2 (R00489, EC 4.1.1.11). Catalysed by tyrosine decarboxylase / aspartate 1-decarboxylase: mfnA (Mtc_0699).
  Pyruvate => (S)-2-Acetolactate. (S)-2-Acetolactate + CO2 <=> 2 Pyruvate (R00226, EC 2.2.1.6). Catalysed by acetolactate synthase I/II/III large subunit: ilvB (Mtc_0211); acetolactate synthase I/III small subunit: ilvN (Mtc_0212).
  (S)-2-Acetolactate => (R)-2,3-Dihydroxy-3-methylbutanoate. (R)-2,3-Dihydroxy-3-methylbutanoate + NADP+ <=> (S)-2-Acetolactate + NADPH + H+ (R04439, EC 1.1.1.86). Catalysed by ketol-acid reductoisomerase: ilvC (Mtc_0561).
  (R)-2,3-Dihydroxy-3-methylbutanoate => 3-Methyl-2-oxobutanoic acid. (R)-2,3-Dihydroxy-3-methylbutanoate <=> 3-Methyl-2-oxobutanoic acid + H2O (R04441, EC 4.2.1.9). Catalysed by dihydroxy-acid dehydratase: ilvD-2 (Mtc_0830), ilvD-1 (Mtc_0530).

Modules complete in this genome:
  Valine/isoleucine biosynthesis, pyruvate => valine / 2-oxobutanoate => isoleucine (M00019)
